Organism: Mikania micrantha. Proteins placed by automatic annotation (unreviewed entries).

Other members. Genes: E3N88_24106 (A0A5N6NHN9), E3N88_00492 (A0A5N6PZY6)

Pathway: dimethylallyl diphosphate biosynthesis (isoprenoid biosynthesis) in Mikania micrantha.
